protein > targeting > secretory pathway > unspecified;protein
Chlamydomonas reinhardtii, MapMan bin assignment (MapMan 3, JGI v5.5)

Parent bin: protein > targeting > secretory pathway
Child terms with annotated genes: protein > targeting > secretory pathway > unspecified;protein > targeting (5)

protein > targeting > secretory pathway > unspecified;protein > targeting (5):
- CHLRE_02g095070v5 (uncharacterized protein)
- CHLRE_11g479750v5 (uncharacterized protein)
- CHLRE_13g569200v5 (uncharacterized protein)
- CHLRE_16g678100v5 (uncharacterized protein)
- CHLRE_16g683950v5 (uncharacterized protein)
